Thymidylate biosynthesis in Candidatus Daviesbacteria bacterium

Genome GCA_016432425.1 (Other_Bacteria); 3 of 7 orthologous groups present.

- Dcd, dCTP deaminase (COG0717; EC 3.5.4.13): HYW45_03030 (QQG43149.1, 233 aa)
- ThyX, Thymidylate synthase, FAD-dependent (COG1351; EC 2.1.1.148): HYW45_03040 (QQG43151.1, 566 aa)
- Tmk, Thymidylate kinase (COG0125; EC 2.7.4.9): HYW45_03035 (QQG43150.1, 218 aa)
Not found in this genome: NrdD (COG1328), Dut (COG0756), Dut2 (COG4508), ThyA (COG0207)
